Fatty acid beta-oxidation in Luteibacter anthropi

Class: Lipid metabolism. Proteins placed by automatic annotation (unreviewed entries).

Member: long-chain-acyl-CoA dehydrogenase (EC 1.3.8.8); medium-chain acyl-CoA dehydrogenase (EC 1.3.8.7). Genes: HBF25_19710 (A0A7X5ZK38)
  a long-chain 2,3-saturated fatty acyl-CoA + oxidized [electron-transfer flavoprotein] + H(+) = a long-chain (2E)-enoyl-CoA + reduced [electron-transfer flavoprotein] [RHEA:17721]
  a medium-chain 2,3-saturated fatty acyl-CoA + oxidized [electron-transfer flavoprotein] + H(+) = a medium-chain (2E)-enoyl-CoA + reduced [electron-transfer flavoprotein] [RHEA:14477]
Member: 3-hydroxyacyl-CoA dehydrogenase (EC 1.1.1.35). Genes: HBF25_04665 (A0A7X5U8D0), HBF25_12120 (A0A7X5ZIX3)
  a (3S)-3-hydroxyacyl-CoA + NAD(+) = a 3-oxoacyl-CoA + NADH + H(+) [RHEA:22432]
